Nitrogen metabolism in Alkalibacterium subtropicum DSM 23664
Subsystem of EMBL GEMs Alkalibacterium subtropicum DSM 23664, a genome-scale metabolic model of Alkalibacterium subtropicum DSM 23664. It holds 3 reactions and 1 gene.
The model file names no subsystems; reactions are grouped by the subsystem or pathway that their identifiers have in BiGG, VMH, KEGG or MetaCyc, so a group may be only a fragment of its pathway.

1. Carbamate kinase, EC 2.7.2.2
   ATP + CO2 + Ammonium <-> ADP + Carbamoyl phosphate + 2 H+  (cytosol)
   Genes: WP_091530348.1

2. Nitrite Reductase (Ubiquinole-8, periplasm)
   3 Ubiquinol-8 [cytosol] + 2 H+ [periplasm] + Nitrite [periplasm] -> 3 Ubiquinone-8 [cytosol] + 2 H2O [periplasm] + Ammonium [periplasm]

3. Nitrite Reductase (Menaquinole-8, periplasm)
   3 Menaquinol 8 [cytosol] + 2 H+ [periplasm] + Nitrite [periplasm] -> 3 Menaquinone 8 [cytosol] + 2 H2O [periplasm] + Ammonium [periplasm]